Organism: Triticum aestivum
Source: MapMan bin assignment (PLAZA 5.0)

Tryptophan N-monooxygenase (25):
LOC123039366, LOC123040956, LOC123048979, LOC123058645, LOC123074835, LOC123082655, LOC123115314, LOC123115317, LOC123121201, LOC123126171, LOC123133663, LOC123141446, LOC123153217, LOC123158178, LOC123167847, LOC123171291, LOC123184966, TraesCS3B03G0882100, TraesCS5D03G1169000, TraesCS6A03G0189900, TraesCS6A03G0247400, TraesCS7B03G0842200, TraesCS7D03G0457800, TraesCS7D03G0957500, TraesCS7D03G0957600

MapMan bin: Clade-specific metabolism > Brassicaceae > glucosinolate biosynthesis > benzenic and indolic core structure
Identifier: 30.1.1.6
Parent bin: Clade-specific metabolism > Brassicaceae > glucosinolate biosynthesis
Child terms with annotated genes: Clade-specific metabolism > Brassicaceae > glucosinolate biosynthesis > benzenic and indolic core structure > tryptophan N-monooxygenase (25)
